A KEGG organism pathway
Organism: Candidatus Borrelia mahuryensis (Prokaryotes > Bacteria > Spirochaetota > Borrelia)
The steps and any description are KEGG's general ones. This genome's genes are matched to them by orthology.
Only part of this genome's gene assignments is listed here.

[Reactions]
* 2-Phospho-D-glycerate <=> 3-Phospho-D-glycerate (R01518, EC 5.4.2.11). Catalysed by 2,3-bisphosphoglycerate-dependent phosphoglycerate mutase: gpmA (F0310_03250).

This pathway is Glycine, serine and threonine metabolism - Candidatus Borrelia mahuryensis.
KEGG pathway borr00260
Class: Metabolism > Amino acid metabolism
